EIF5A hypusination in Glycine max

Class: Protein modification. Proteins placed by automatic annotation (unreviewed entries).

Member: deoxyhypusine monooxygenase (EC 1.14.99.29). Genes: C6TNQ0, LOC100815364 (I1JP19)
  [eIF5A protein]-deoxyhypusine + AH2 + O2 = [eIF5A protein]-hypusine + A + H2O [RHEA:14101]
